One subsystem of EMBL GEMs Actinopolyspora halophila DSM 43834, a genome-scale metabolic model of Actinopolyspora halophila DSM 43834: 6 reactions and 5 genes.
The model file names no subsystems; reactions are grouped by the subsystem or pathway that their identifiers have in BiGG, VMH, KEGG or MetaCyc, so a group may be only a fragment of its pathway.

- L-Lysine + O2 => CO2 + H+ + H2O + 5-Aminopentanamide in the cytosol. Lysine oxygenase (EC 1.13.12.2), no gene assigned.
- H2O + 5-Aminopentanamide => 5-Aminopentanoate + Ammonia in the cytosol. APENTAMAH (EC 3.5.1.30), encoded by WP_017974286.1.
- 2-Oxoglutarate + 5-Aminopentanoate <=> L-Glutamate + 5-Oxopentanoate in the cytosol. 5-aminopentanoate:2-oxoglutarate aminotransferase (EC 2.6.1.48), encoded by WP_017975351.1.
- H2O + NAD+ + 5-Oxopentanoate => 2 H+ + NADH + Glutarate in the cytosol. Glutarate-semialdehyde:NAD+ oxidoreductase (EC 1.2.1.20), encoded by WP_017974869.1 or WP_017974938.1.
- ATP + CoA + Glutarate => ADP + Phosphate + Glutaryl-CoA in the cytosol. Glutaryl-CoA synthetase (EC 6.2.1.6), no gene assigned.
- FAD + H+ + Glutaryl-CoA => Crotonoyl-CoA + CO2 + FADH2 in the cytosol. Glutaryl-CoA dehydrogenase (citosol) (EC 1.3.99.7), encoded by WP_017976086.1.

Genes: WP_017974286.1, WP_017975351.1, WP_017976086.1, WP_017974869.1, WP_017974938.1

Subsystem: Lysine metabolism